Pathway: Sulfur metabolism - Amedibacterium intestinale JCM 30884
KEGG pathway aarg00920
Organism: Amedibacterium intestinale JCM 30884 (Prokaryotes > Bacteria > other Bacillota > Amedibacterium)
Genes are placed on KEGG's reference pathway by orthology. The organism may not use every step.
Class: Metabolism > Energy metabolism

Sulfur is an essential element for life and the metabolism of organic sulfur compounds plays an important role in the global sulfur cycle. Sulfur occurs in various oxidation states ranging from +6 in sulfate to -2 in sulfide (H2S). Sulfate reduction can occur in both an energy consuming assimilatory pathway and an energy producing dissimilatory pathway. The assimilatory pathway, which is found in a wide range of organisms, produces reduced sulfur compounds for the biosynthesis of S-containing amino acids and does not lead to direct excretion of sulfide. In the dissimilatory pathway, which is restricted to obligatory anaerobic bacterial and archaeal lineages, sulfate (or sulfur) is the terminal electron acceptor of the respiratory chain producing large quantities of inorganic sulfide. Both pathways start from the activation of sulfate by reaction with ATP to form adenylyl sulfate (APS). In the assimilatory pathway APS is converted to 3'-phosphoadenylyl sulfate (PAPS) and then reduced to sulfite, and sulfite is further reduced to sulfide by the assimilatory sulfite reductase. In the dissimilatory pathway APS is directly reduced to sulfite, and sulfite is further reduced to sulfide by the dissimilatory sulfite reductase. The capacity for oxidation of sulfur is quite widespread among bacteria and archaea, comprising phototrophs and chemolithoautotrophs. The SOX (sulfur-oxidation) system is a well-known sulfur oxidation pathway and is found in both photosynthetic and non-photosynthetic sulfur-oxidizing bacteria. Green sulfur bacteria and purple sulfur bacteria carry out anoxygenic photosynthesis with reduced sulfur compounds such as sulfide and elemental sulfur, as well as thiosulfate (in some species with the SOX system), as the electron donor for photoautotrophic growth. In some chemolithoautotrophic sulfur oxidizers (such as Thiobacillus denitrificans), it has been suggested that dissimilatory sulfur reduction enzymes operate in the reverse direction, forming a sulfur oxidation pathway from sulfite to APS and then to sulfate.

## Cysteine biosynthesis, serine => cysteine (module M00021, complete in this genome)
Step 1: L-Serine => O-Acetyl-L-serine. L-Serine + Acetyl-CoA <=> O-Acetyl-L-serine + CoA (R00586, EC 2.3.1.30). Catalysed by serine O-acetyltransferase: cysE (Aargi30884_02110).
Step 2: O-Acetyl-L-serine + Hydrogen sulfide => L-Cysteine. O-Acetyl-L-serine + Hydrogen sulfide <=> L-Cysteine + Acetate (R00897, EC 2.5.1.47). Catalysed by cysteine synthase: cysK (Aargi30884_02100).

## Further reactions
  Sulfite <=> Hydrogen sulfide. Hydrogen sulfide + 6 Oxidized ferredoxin + 3 H2O <=> Sulfite + 6 Reduced ferredoxin + 6 H+ (R00859, EC 1.8.7.1). Catalysed by sulfite reductase (ferredoxin): Aargi30884_08010.
  3'-Phosphoadenylyl sulfate => Adenylyl sulfate. 3'-Phosphoadenylyl sulfate + H2O <=> Adenylyl sulfate + Orthophosphate (R00508, EC 3.1.3.7). Catalysed by bifunctional oligoribonuclease and PAP phosphatase NrnA: nrnA (Aargi30884_03900).

## Modules complete in this genome
  Cysteine biosynthesis, serine => cysteine (M00021)
